Organism: Thiorhodovibrio frisius. Proteins placed by automatic annotation (unreviewed entries).

Sub-pathway: 2-oxobutanoate from L-threonine
Step 1 of 1: threonine ammonia-lyase (EC 4.3.1.19). Genes: ilvA (Thi970DRAFT_01765, H8Z227)
  L-threonine = 2-oxobutanoate + NH4(+) [RHEA:22108]

Sub-pathway: L-isoleucine from 2-oxobutanoate
Step 1 of 4: acetolactate synthase (EC 2.2.1.6). Genes: Thi970DRAFT_01082 (H8YY91), Thi970DRAFT_01610 (H8Z188), Thi970DRAFT_01611 (H8Z189)
  2 pyruvate + H(+) = (2S)-2-acetolactate + CO2 [RHEA:25249]
Step 2 of 4: ketol-acid reductoisomerase (NADP(+)) (EC 1.1.1.86); ketol-acid reductoisomerase [NAD(P)(+)] (EC 1.1.1.383). Genes: ilvC (Thi970DRAFT_01609, H8Z187)
  (2R)-2,3-dihydroxy-3-methylbutanoate + NADP(+) = (2S)-2-acetolactate + NADPH + H(+) [RHEA:22068]
  (2R,3R)-2,3-dihydroxy-3-methylpentanoate + NADP(+) = (S)-2-ethyl-2-hydroxy-3-oxobutanoate + NADPH + H(+) [RHEA:13493]
Step 3 of 4: dihydroxy-acid dehydratase (EC 4.2.1.9). Genes: ilvD (Thi970DRAFT_01078, H8YY87)
  (2R,3R)-2,3-dihydroxy-3-methylpentanoate = (S)-3-methyl-2-oxopentanoate + H2O [RHEA:27694]
  (2R)-2,3-dihydroxy-3-methylbutanoate = 3-methyl-2-oxobutanoate + H2O [RHEA:24809]
Step 4 of 4: branched-chain-amino-acid transaminase (EC 2.6.1.42). Genes: ilvE (Thi970DRAFT_02746, H8Z1D1)
  L-leucine + 2-oxoglutarate = 4-methyl-2-oxopentanoate + L-glutamate [RHEA:18321]
  L-valine + 2-oxoglutarate = 3-methyl-2-oxobutanoate + L-glutamate [RHEA:24813]
  L-isoleucine + 2-oxoglutarate = (S)-3-methyl-2-oxopentanoate + L-glutamate [RHEA:24801]

Pathway: L-isoleucine biosynthesis (amino-acid biosynthesis) in Thiorhodovibrio frisius.
